# Thiamine metabolism - Rhodopseudomonas sp. BAL398
KEGG pathway rhol00730
Organism: Rhodopseudomonas sp. BAL398 (Prokaryotes > Bacteria > Alphaproteobacteria > Rhodopseudomonas)
Projected from a reference pathway through KEGG orthologs, so not all of it need apply to this organism.
Only part of this genome's gene assignments is listed here.
Class: Metabolism > Metabolism of cofactors and vitamins

## Thiamine biosynthesis, archaea, AIR (+ NAD+) => TMP/TPP (module M00896, partly present)
1) Glycine + NAD+ => ADP-5-ethyl-4-methylthiazole-2-carboxylate. Reaction R12026.
2) ADP-5-ethyl-4-methylthiazole-2-carboxylate => 2-(2-Carboxy-4-methylthiazol-5-yl)ethyl phosphate. Reaction R10711.
3) New starting compound: Aminoimidazole ribotide => 4-Amino-2-methyl-5-(phosphooxymethyl)pyrimidine. Aminoimidazole ribotide + S-Adenosyl-L-methionine <=> 4-Amino-2-methyl-5-(phosphooxymethyl)pyrimidine + 5'-Deoxyadenosine + L-Methionine + Formate + CO (R03472, EC 4.1.99.17). Catalysed by phosphomethylpyrimidine synthase: thiC (RBJ75_27935).
4) 4-Amino-2-methyl-5-(phosphooxymethyl)pyrimidine => 4-Amino-5-hydroxymethyl-2-methylpyrimidine diphosphate. ATP + 4-Amino-2-methyl-5-(phosphooxymethyl)pyrimidine <=> ADP + 4-Amino-5-hydroxymethyl-2-methylpyrimidine diphosphate (R04509, EC 2.7.4.7). Catalysed by hydroxymethylpyrimidine/phosphomethylpyrimidine kinase: thiD (RBJ75_12735).
5) 4-Amino-5-hydroxymethyl-2-methylpyrimidine diphosphate + 2-(2-Carboxy-4-methylthiazol-5-yl)ethyl phosphate => Thiamin monophosphate. Reaction R10712.
6) Thiamin monophosphate => Thiamin diphosphate. ATP + Thiamin monophosphate <=> ADP + Thiamin diphosphate (R00617, EC 2.7.4.16). Catalysed by thiamine-monophosphate kinase: thiL (RBJ75_06580).

## Further reactions
4-Amino-5-hydroxymethyl-2-methylpyrimidine => 4-Amino-2-methyl-5-(phosphooxymethyl)pyrimidine. ATP + 4-Amino-5-hydroxymethyl-2-methylpyrimidine <=> ADP + 4-Amino-2-methyl-5-(phosphooxymethyl)pyrimidine (R03471, EC 2.7.1.49). Catalysed by hydroxymethylpyrimidine/phosphomethylpyrimidine kinase: thiD.
Thiamin diphosphate => Thiamin triphosphate. Thiamin diphosphate + ADP <=> Thiamin triphosphate + AMP (R11319, EC 2.7.4.3). Catalysed by adenylate kinase: RBJ75_03195.
D-Glyceraldehyde 3-phosphate + Pyruvate => 1-Deoxy-D-xylulose 5-phosphate. Pyruvate + D-Glyceraldehyde 3-phosphate <=> 1-Deoxy-D-xylulose 5-phosphate + CO2 (R05636, EC 2.2.1.7). Catalysed by 1-deoxy-D-xylulose-5-phosphate synthase: dxs (RBJ75_24195).
[Enzyme]-cysteine + L-Cysteine => [Enzyme]-S-sulfanylcysteine. [Enzyme]-cysteine + L-Cysteine <=> [Enzyme]-S-sulfanylcysteine + L-Alanine (R07460, EC 2.8.1.7). Catalysed by cysteine desulfurase: RBJ75_03795, nifS (RBJ75_16970).
